Clusters of the STRING functional association network
Organism: Streptomyces speibonae
Each line gives the genes, then the name.

fba (Fructose-bisphosphate aldolase); fbaA (Putative fructose-bisphosphate aldolase); eno (Enolase); pfkA2_1 (ATP-dependent 6-phosphofructokinase 2); pyk_1 (Pyruvate kinase); rbsK (Ribokinase); gap2_1 (Glyceraldehyde-3-phosphate dehydrogenase 2); pgk (Phosphoglycerate kinase); tpiA (Triosephosphate isomerase); GCA_000715605_03638 (Hypothetical protein); rpe (Ribulose-phosphate 3-epimerase); xylB_1 (Xylulose kinase); fas3 (Putative 33.6 kDa protein in fasciation locus); fas2 (Ferredoxin fas2); xylB_2 (Xylulose kinase); gap2_2 (Glyceraldehyde-3-phosphate dehydrogenase-like protein); pfp (Pyrophosphate--fructose 6-phosphate 1-phosphotransferase); rpiB_1 (Ribose-5-phosphate isomerase B); pfkA2_2 (ATP-dependent 6-phosphofructokinase 2); rpiB_2 (Ribose-5-phosphate isomerase B); gap2_3 (Glyceraldehyde-3-phosphate dehydrogenase 2); GCA_000715605_08630 (Hypothetical protein); xylB_3 (Xylulose kinase); xylA_2 (Xylose isomerase); gap (Glyceraldehyde-3-phosphate dehydrogenase) -> Mixed, incl. Glycolysis, and Glyceraldehyde 3-phosphate dehydrogenase, C-terminal domain
fba (Fructose-bisphosphate aldolase); fbaA (Putative fructose-bisphosphate aldolase); eno (Enolase); pfkA2_1 (ATP-dependent 6-phosphofructokinase 2); pyk_1 (Pyruvate kinase); gap2_1 (Glyceraldehyde-3-phosphate dehydrogenase 2); pgk (Phosphoglycerate kinase); tpiA (Triosephosphate isomerase); GCA_000715605_03638 (Hypothetical protein); gap2_2 (Glyceraldehyde-3-phosphate dehydrogenase-like protein); pfp (Pyrophosphate--fructose 6-phosphate 1-phosphotransferase); pfkA2_2 (ATP-dependent 6-phosphofructokinase 2); gap2_3 (Glyceraldehyde-3-phosphate dehydrogenase 2); GCA_000715605_08630 (Hypothetical protein); gap (Glyceraldehyde-3-phosphate dehydrogenase) -> Glycolysis, and Glyceraldehyde 3-phosphate dehydrogenase, C-terminal domain
fba (Fructose-bisphosphate aldolase); fbaA (Putative fructose-bisphosphate aldolase); eno (Enolase); pfkA2_1 (ATP-dependent 6-phosphofructokinase 2); pyk_1 (Pyruvate kinase); gap2_1 (Glyceraldehyde-3-phosphate dehydrogenase 2); pgk (Phosphoglycerate kinase); tpiA (Triosephosphate isomerase); gap2_2 (Glyceraldehyde-3-phosphate dehydrogenase-like protein); gap2_3 (Glyceraldehyde-3-phosphate dehydrogenase 2) -> Glycolysis, and Glyceraldehyde 3-phosphate dehydrogenase, C-terminal domain
fba (Fructose-bisphosphate aldolase); eno (Enolase); gap2_1 (Glyceraldehyde-3-phosphate dehydrogenase 2); pgk (Phosphoglycerate kinase); tpiA (Triosephosphate isomerase) -> Glycolysis
rbsK (Ribokinase); rpe (Ribulose-phosphate 3-epimerase); xylB_1 (Xylulose kinase); fas3 (Putative 33.6 kDa protein in fasciation locus); fas2 (Ferredoxin fas2); xylB_2 (Xylulose kinase); rpiB_1 (Ribose-5-phosphate isomerase B); rpiB_2 (Ribose-5-phosphate isomerase B); xylB_3 (Xylulose kinase); xylA_2 (Xylose isomerase) -> Mixed, incl. D-xylose metabolic process, and Ribose/Galactose Isomerase
rbsK (Ribokinase); fas3 (Putative 33.6 kDa protein in fasciation locus); fas2 (Ferredoxin fas2); rpiB_1 (Ribose-5-phosphate isomerase B); rpiB_2 (Ribose-5-phosphate isomerase B) -> Ribose/Galactose Isomerase, and Phosphomethylpyrimidine kinase
rpe (Ribulose-phosphate 3-epimerase); xylB_1 (Xylulose kinase); xylB_2 (Xylulose kinase); xylB_3 (Xylulose kinase); xylA_2 (Xylose isomerase) -> D-xylose metabolic process, and Cobalt
glmS_1 (Glutamine--fructose-6-phosphate aminotransferase [isomerizing]); gtaB (UTP--glucose-1-phosphate uridylyltransferase); algC (Phosphomannomutase/phosphoglucomutase); cugP_1 (UTP--glucose-1-phosphate uridylyltransferase); rkpK (UDP-glucose 6-dehydrogenase); nagA (N-acetylglucosamine-6-phosphate deacetylase); algD (GDP-mannose 6-dehydrogenase); cugP_3 (UTP--glucose-1-phosphate uridylyltransferase); galT (Galactose-1-phosphate uridylyltransferase); galE_2 (UDP-glucose 4-epimerase); galK (Galactokinase); GCA_000715605_05020 (Putative phosphomannomutase); galE_3 (UDP-glucose 4-epimerase); nagB (Glucosamine-6-phosphate deaminase); glmS_3 (Glutamine--fructose-6-phosphate aminotransferase [isomerizing]); GCA_000715605_07516 (Hypothetical protein); manA (Mannose-6-phosphate isomerase); glmM (Phosphoglucosamine mutase) -> Mixed, incl. Nucleotide-sugar metabolic process, and Galactose metabolic process
glmS_1 (Glutamine--fructose-6-phosphate aminotransferase [isomerizing]); algC (Phosphomannomutase/phosphoglucomutase); cugP_1 (UTP--glucose-1-phosphate uridylyltransferase); nagA (N-acetylglucosamine-6-phosphate deacetylase); algD (GDP-mannose 6-dehydrogenase); cugP_3 (UTP--glucose-1-phosphate uridylyltransferase); GCA_000715605_05020 (Putative phosphomannomutase); nagB (Glucosamine-6-phosphate deaminase); glmS_3 (Glutamine--fructose-6-phosphate aminotransferase [isomerizing]); GCA_000715605_07516 (Hypothetical protein); manA (Mannose-6-phosphate isomerase); glmM (Phosphoglucosamine mutase) -> Mixed, incl. Phosphoglucomutase/phosphomannomutase, alpha/beta/alpha domain I, and Amino sugar metabolic process
algC (Phosphomannomutase/phosphoglucomutase); cugP_1 (UTP--glucose-1-phosphate uridylyltransferase); algD (GDP-mannose 6-dehydrogenase); cugP_3 (UTP--glucose-1-phosphate uridylyltransferase); GCA_000715605_05020 (Putative phosphomannomutase); GCA_000715605_07516 (Hypothetical protein); manA (Mannose-6-phosphate isomerase) -> Phosphoglucomutase/phosphomannomutase, alpha/beta/alpha domain I, and Nucleotide-sugar biosynthetic process
glmS_1 (Glutamine--fructose-6-phosphate aminotransferase [isomerizing]); nagA (N-acetylglucosamine-6-phosphate deacetylase); nagB (Glucosamine-6-phosphate deaminase); glmS_3 (Glutamine--fructose-6-phosphate aminotransferase [isomerizing]); glmM (Phosphoglucosamine mutase) -> N-acetylglucosamine metabolic process, and L-glutamine aminotransferase activity
gtaB (UTP--glucose-1-phosphate uridylyltransferase); rkpK (UDP-glucose 6-dehydrogenase); galT (Galactose-1-phosphate uridylyltransferase); galE_2 (UDP-glucose 4-epimerase); galK (Galactokinase); galE_3 (UDP-glucose 4-epimerase) -> Galactose metabolic process, and UDP-glucose metabolic process
GCA_000715605_01675 (6-phosphogluconate dehydrogenase, NAD(+)-dependent, decarboxylating); GCA_000715605_02152 (Neutral ceramidase); pgl_1 (6-phosphogluconolactonase); GCA_000715605_03245 (Hypothetical protein); zwf2_1 (Glucose-6-phosphate 1-dehydrogenase 2); pgl_2 (6-phosphogluconolactonase); GCA_000715605_05915 (Hypothetical protein); pgl_3 (6-phosphogluconolactonase); GCA_000715605_08631 (6-phosphogluconate dehydrogenase, NAD(+)-dependent, decarboxylating); gndA (6-phosphogluconate dehydrogenase, NADP(+)-dependent, decarboxylating); zwf2_2 (Glucose-6-phosphate 1-dehydrogenase 2); GCA_000715605_10264 (Hypothetical protein) -> Pentose-phosphate shunt, and Glucose-6-phosphate dehydrogenase subunit N-terminal domain
pgl_1 (6-phosphogluconolactonase); GCA_000715605_03245 (Hypothetical protein); zwf2_1 (Glucose-6-phosphate 1-dehydrogenase 2); pgl_3 (6-phosphogluconolactonase); gndA (6-phosphogluconate dehydrogenase, NADP(+)-dependent, decarboxylating); zwf2_2 (Glucose-6-phosphate 1-dehydrogenase 2) -> Pentose-phosphate shunt
otsB (Trehalose-phosphate phosphatase); otsA (Trehalose-6-phosphate synthase); kstR_1 (HTH-type transcriptional repressor KstR); mshA_1 (D-inositol 3-phosphate glycosyltransferase); GCA_000715605_01326 (27-O-demethylrifamycin SV methyltransferase); GCA_000715605_01327 (Hypothetical protein); GCA_000715605_01342 (Hypothetical protein); GCA_000715605_01528 (Hypothetical protein); glgX_1 (Glycogen operon protein GlgX); GCA_000715605_01784 (Hypothetical protein); glgE1 (Alpha-1,4-glucan:maltose-1-phosphate maltosyltransferase 1); mak (Maltokinase); GCA_000715605_02180 (Hypothetical protein); plaP (Low-affinity putrescine importer PlaP); mak1_1 (Maltokinase); glgX_2 (Glycogen operon protein GlgX); glgE2_1 (Alpha-1,4-glucan:maltose-1-phosphate maltosyltransferase 2); glgB_1 (1,4-alpha-glucan branching enzyme GlgB); glgM_1 (Alpha-maltose-1-phosphate synthase); GCA_000715605_04653 (Hypothetical protein); pimB (GDP-mannose-dependent alpha-(1-6)-phosphatidylinositol monomannoside m); treZ (Malto-oligosyltrehalose trehalohydrolase); treY (Putative maltooligosyl trehalose synthase); glgX_3 (Glycogen operon protein GlgX); glgB_2 (1,4-alpha-glucan branching enzyme GlgB); mak1_2 (Maltokinase); treS (Trehalose synthase/amylase TreS); GCA_000715605_06946 (Hypothetical protein); GCA_000715605_06969 (Trehalase); GCA_000715605_07257 (Putative glycosyl hydrolase); GCA_000715605_07806 (Hypothetical protein); GCA_000715605_07807 (Hypothetical protein); yhdG (Putative amino acid permease YhdG); GCA_000715605_08272 (Putative glycosyl hydrolase); GCA_000715605_08301 (Putative glycosyl hydrolase); puuP_2 (Putrescine importer PuuP); GCA_000715605_08707 (Hypothetical protein); aml (Alpha-amylase); GCA_000715605_08721 (Hypothetical protein); malQ (4-alpha-glucanotransferase); glgM_2 (Alpha-maltose-1-phosphate synthase); glgC (Glucose-1-phosphate adenylyltransferase); GCA_000715605_09235 (Hypothetical protein); GCA_000715605_09236 (Hypothetical protein); tagE (Poly(glycerol-phosphate) alpha-glucosyltransferase); GCA_000715605_09238 (Hypothetical protein); GCA_000715605_09514 (Trehalase); glgX_4 (Glycogen operon protein GlgX); glgE2_2 (Alpha-1,4-glucan:maltose-1-phosphate maltosyltransferase 2) -> Starch and sucrose metabolism, and Amino acid permease
otsB (Trehalose-phosphate phosphatase); otsA (Trehalose-6-phosphate synthase); kstR_1 (HTH-type transcriptional repressor KstR); mshA_1 (D-inositol 3-phosphate glycosyltransferase); GCA_000715605_01326 (27-O-demethylrifamycin SV methyltransferase); GCA_000715605_01327 (Hypothetical protein); GCA_000715605_01342 (Hypothetical protein); GCA_000715605_01528 (Hypothetical protein); glgX_1 (Glycogen operon protein GlgX); GCA_000715605_01784 (Hypothetical protein); glgE1 (Alpha-1,4-glucan:maltose-1-phosphate maltosyltransferase 1); mak (Maltokinase); plaP (Low-affinity putrescine importer PlaP); mak1_1 (Maltokinase); glgX_2 (Glycogen operon protein GlgX); glgE2_1 (Alpha-1,4-glucan:maltose-1-phosphate maltosyltransferase 2); glgB_1 (1,4-alpha-glucan branching enzyme GlgB); glgM_1 (Alpha-maltose-1-phosphate synthase); GCA_000715605_04653 (Hypothetical protein); pimB (GDP-mannose-dependent alpha-(1-6)-phosphatidylinositol monomannoside m); treZ (Malto-oligosyltrehalose trehalohydrolase); treY (Putative maltooligosyl trehalose synthase); glgX_3 (Glycogen operon protein GlgX); glgB_2 (1,4-alpha-glucan branching enzyme GlgB); mak1_2 (Maltokinase); treS (Trehalose synthase/amylase TreS); GCA_000715605_06969 (Trehalase); GCA_000715605_07257 (Putative glycosyl hydrolase); yhdG (Putative amino acid permease YhdG); GCA_000715605_08272 (Putative glycosyl hydrolase); GCA_000715605_08301 (Putative glycosyl hydrolase); puuP_2 (Putrescine importer PuuP); GCA_000715605_08707 (Hypothetical protein); aml (Alpha-amylase); GCA_000715605_08721 (Hypothetical protein); malQ (4-alpha-glucanotransferase); glgM_2 (Alpha-maltose-1-phosphate synthase); glgC (Glucose-1-phosphate adenylyltransferase); GCA_000715605_09514 (Trehalase); glgX_4 (Glycogen operon protein GlgX); glgE2_2 (Alpha-1,4-glucan:maltose-1-phosphate maltosyltransferase 2) -> Starch and sucrose metabolism, and Amino acid permease
otsB (Trehalose-phosphate phosphatase); otsA (Trehalose-6-phosphate synthase); GCA_000715605_01528 (Hypothetical protein); glgX_1 (Glycogen operon protein GlgX); GCA_000715605_01784 (Hypothetical protein); glgE1 (Alpha-1,4-glucan:maltose-1-phosphate maltosyltransferase 1); mak (Maltokinase); plaP (Low-affinity putrescine importer PlaP); mak1_1 (Maltokinase); glgX_2 (Glycogen operon protein GlgX); glgE2_1 (Alpha-1,4-glucan:maltose-1-phosphate maltosyltransferase 2); glgB_1 (1,4-alpha-glucan branching enzyme GlgB); glgM_1 (Alpha-maltose-1-phosphate synthase); treZ (Malto-oligosyltrehalose trehalohydrolase); treY (Putative maltooligosyl trehalose synthase); glgX_3 (Glycogen operon protein GlgX); glgB_2 (1,4-alpha-glucan branching enzyme GlgB); mak1_2 (Maltokinase); treS (Trehalose synthase/amylase TreS); GCA_000715605_06969 (Trehalase); GCA_000715605_07257 (Putative glycosyl hydrolase); yhdG (Putative amino acid permease YhdG); GCA_000715605_08272 (Putative glycosyl hydrolase); GCA_000715605_08301 (Putative glycosyl hydrolase); puuP_2 (Putrescine importer PuuP); GCA_000715605_08707 (Hypothetical protein); aml (Alpha-amylase); GCA_000715605_08721 (Hypothetical protein); malQ (4-alpha-glucanotransferase); glgM_2 (Alpha-maltose-1-phosphate synthase); glgC (Glucose-1-phosphate adenylyltransferase); GCA_000715605_09514 (Trehalase); glgX_4 (Glycogen operon protein GlgX); glgE2_2 (Alpha-1,4-glucan:maltose-1-phosphate maltosyltransferase 2) -> Starch and sucrose metabolism
otsB (Trehalose-phosphate phosphatase); otsA (Trehalose-6-phosphate synthase); glgX_1 (Glycogen operon protein GlgX); GCA_000715605_01784 (Hypothetical protein); glgE1 (Alpha-1,4-glucan:maltose-1-phosphate maltosyltransferase 1); mak (Maltokinase); mak1_1 (Maltokinase); glgX_2 (Glycogen operon protein GlgX); glgE2_1 (Alpha-1,4-glucan:maltose-1-phosphate maltosyltransferase 2); glgB_1 (1,4-alpha-glucan branching enzyme GlgB); glgM_1 (Alpha-maltose-1-phosphate synthase); treZ (Malto-oligosyltrehalose trehalohydrolase); treY (Putative maltooligosyl trehalose synthase); glgX_3 (Glycogen operon protein GlgX); glgB_2 (1,4-alpha-glucan branching enzyme GlgB); mak1_2 (Maltokinase); treS (Trehalose synthase/amylase TreS); GCA_000715605_06969 (Trehalase); GCA_000715605_07257 (Putative glycosyl hydrolase); GCA_000715605_08272 (Putative glycosyl hydrolase); GCA_000715605_08301 (Putative glycosyl hydrolase); GCA_000715605_08707 (Hypothetical protein); malQ (4-alpha-glucanotransferase); glgM_2 (Alpha-maltose-1-phosphate synthase); glgC (Glucose-1-phosphate adenylyltransferase); GCA_000715605_09514 (Trehalase); glgX_4 (Glycogen operon protein GlgX); glgE2_2 (Alpha-1,4-glucan:maltose-1-phosphate maltosyltransferase 2) -> Starch and sucrose metabolism
glgX_1 (Glycogen operon protein GlgX); GCA_000715605_01784 (Hypothetical protein); glgE1 (Alpha-1,4-glucan:maltose-1-phosphate maltosyltransferase 1); mak (Maltokinase); mak1_1 (Maltokinase); glgX_2 (Glycogen operon protein GlgX); glgE2_1 (Alpha-1,4-glucan:maltose-1-phosphate maltosyltransferase 2); glgB_1 (1,4-alpha-glucan branching enzyme GlgB); treZ (Malto-oligosyltrehalose trehalohydrolase); treY (Putative maltooligosyl trehalose synthase); glgX_3 (Glycogen operon protein GlgX); glgB_2 (1,4-alpha-glucan branching enzyme GlgB); mak1_2 (Maltokinase); treS (Trehalose synthase/amylase TreS); GCA_000715605_08707 (Hypothetical protein); malQ (4-alpha-glucanotransferase); glgM_2 (Alpha-maltose-1-phosphate synthase); glgC (Glucose-1-phosphate adenylyltransferase); glgX_4 (Glycogen operon protein GlgX); glgE2_2 (Alpha-1,4-glucan:maltose-1-phosphate maltosyltransferase 2) -> Mixed, incl. Glycogen metabolic process, and Glucosamine kinase activity
glgX_1 (Glycogen operon protein GlgX); GCA_000715605_01784 (Hypothetical protein); glgX_2 (Glycogen operon protein GlgX); glgE2_1 (Alpha-1,4-glucan:maltose-1-phosphate maltosyltransferase 2); glgB_1 (1,4-alpha-glucan branching enzyme GlgB); treZ (Malto-oligosyltrehalose trehalohydrolase); treY (Putative maltooligosyl trehalose synthase); glgB_2 (1,4-alpha-glucan branching enzyme GlgB); mak1_2 (Maltokinase); treS (Trehalose synthase/amylase TreS); GCA_000715605_08707 (Hypothetical protein); malQ (4-alpha-glucanotransferase); glgC (Glucose-1-phosphate adenylyltransferase); glgX_4 (Glycogen operon protein GlgX) -> Glycogen metabolic process, and Domain of unknown function (DUF3459)
GCA_000715605_01784 (Hypothetical protein); glgX_2 (Glycogen operon protein GlgX); glgB_1 (1,4-alpha-glucan branching enzyme GlgB); glgB_2 (1,4-alpha-glucan branching enzyme GlgB); GCA_000715605_08707 (Hypothetical protein); malQ (4-alpha-glucanotransferase); glgC (Glucose-1-phosphate adenylyltransferase) -> Glycogen metabolic process, and 1,4-alpha-oligoglucan phosphorylase activity
otsB (Trehalose-phosphate phosphatase); otsA (Trehalose-6-phosphate synthase); GCA_000715605_06969 (Trehalase); GCA_000715605_08301 (Putative glycosyl hydrolase); GCA_000715605_09514 (Trehalase) -> Glycosyl hydrolases family 15, and Trehalose metabolic process
GCA_000715605_01528 (Hypothetical protein); plaP (Low-affinity putrescine importer PlaP); yhdG (Putative amino acid permease YhdG); puuP_2 (Putrescine importer PuuP); aml (Alpha-amylase); GCA_000715605_08721 (Hypothetical protein) -> Mixed, incl. Amino acid permease, and Amino acid permease
kstR_1 (HTH-type transcriptional repressor KstR); mshA_1 (D-inositol 3-phosphate glycosyltransferase); GCA_000715605_01326 (27-O-demethylrifamycin SV methyltransferase); GCA_000715605_01327 (Hypothetical protein); GCA_000715605_01342 (Hypothetical protein) -> Mixed, incl. Methyltransferase domain, and Methionine biosynthesis protein MetW
GCA_000715605_02180 (Hypothetical protein); GCA_000715605_06946 (Hypothetical protein); GCA_000715605_09235 (Hypothetical protein); GCA_000715605_09236 (Hypothetical protein); tagE (Poly(glycerol-phosphate) alpha-glucosyltransferase); GCA_000715605_09238 (Hypothetical protein) -> Mixed, incl. Glycosyltransferase Family 4, and AraC-like ligand binding domain
tqsA (AI-2 transport protein TqsA); pmt (Putative dolichyl-phosphate-mannose--protein mannosyltransferase); pgdA_1 (Peptidoglycan-N-acetylglucosamine deacetylase); GCA_000715605_00937 (Hypothetical protein); pgaC (Poly-beta-1,6-N-acetyl-D-glucosamine synthase); GCA_000715605_00939 (Hypothetical protein); gpgS (Glucosyl-3-phosphoglycerate synthase); GCA_000715605_02178 (Hypothetical protein); GCA_000715605_03517 (Hypothetical protein); pdaA (Peptidoglycan-N-acetylmuramic acid deacetylase PdaA); GCA_000715605_03519 (Bifunctional xylanase/xylan deacetylase); GCA_000715605_04201 (Beta-monoglucosyldiacylglycerol synthase); GCA_000715605_04202 (Hypothetical protein); GCA_000715605_04203 (Undecaprenyl-phosphate mannosyltransferase); GCA_000715605_04335 (Hypothetical protein); tarF_1 (Teichoic acid glycerol-phosphate transferase); tagF_1 (Teichoic acid poly(glycerol phosphate) polymerase); GCA_000715605_05464 (Hypothetical protein); pgaB_1 (Poly-beta-1,6-N-acetyl-D-glucosamine N-deacetylase); GCA_000715605_06313 (Hypothetical protein); celH (Endoglucanase H); GCA_000715605_06315 (Hypothetical protein); GCA_000715605_06316 (Hypothetical protein); GCA_000715605_06317 (Hypothetical protein); GCA_000715605_06319 (Hypothetical protein); GCA_000715605_06513 (Hypothetical protein); GCA_000715605_07306 (Hypothetical protein); GCA_000715605_08771 (Hypothetical protein); pglA_2 (N, N'-diacetylbacillosaminyl-diphospho-undecaprenol alpha-1,3-N-acetyl); pgdA_3 (Peptidoglycan-N-acetylglucosamine deacetylase); tarF_2 (Teichoic acid glycerol-phosphate transferase); tagF_2 (Teichoic acid poly(glycerol phosphate) polymerase); pglI (GalNAc(5)-diNAcBac-PP-undecaprenol beta-1,3-glucosyltransferase); tagF_3 (Teichoic acid poly(glycerol phosphate) polymerase); epsH_2 (Putative glycosyltransferase EpsH); pgaB_2 (Poly-beta-1,6-N-acetyl-D-glucosamine N-deacetylase); GCA_000715605_10118 (Hypothetical protein); GCA_000715605_10124 (Hypothetical protein); GCA_000715605_10289 (Hypothetical protein); mshA_4 (D-inositol 3-phosphate glycosyltransferase) -> Mixed, incl. Polysaccharide deacetylase, and CDP-Glycerol:Poly(glycerophosphate) glycerophosphotransferase
pmt (Putative dolichyl-phosphate-mannose--protein mannosyltransferase); pgdA_1 (Peptidoglycan-N-acetylglucosamine deacetylase); GCA_000715605_00937 (Hypothetical protein); pgaC (Poly-beta-1,6-N-acetyl-D-glucosamine synthase); GCA_000715605_00939 (Hypothetical protein); gpgS (Glucosyl-3-phosphoglycerate synthase); GCA_000715605_02178 (Hypothetical protein); GCA_000715605_03517 (Hypothetical protein); pdaA (Peptidoglycan-N-acetylmuramic acid deacetylase PdaA); GCA_000715605_03519 (Bifunctional xylanase/xylan deacetylase); GCA_000715605_04201 (Beta-monoglucosyldiacylglycerol synthase); GCA_000715605_04202 (Hypothetical protein); GCA_000715605_04203 (Undecaprenyl-phosphate mannosyltransferase); GCA_000715605_04335 (Hypothetical protein); tarF_1 (Teichoic acid glycerol-phosphate transferase); tagF_1 (Teichoic acid poly(glycerol phosphate) polymerase); GCA_000715605_05464 (Hypothetical protein); pgaB_1 (Poly-beta-1,6-N-acetyl-D-glucosamine N-deacetylase); GCA_000715605_06313 (Hypothetical protein); celH (Endoglucanase H); GCA_000715605_06315 (Hypothetical protein); GCA_000715605_06316 (Hypothetical protein); GCA_000715605_06317 (Hypothetical protein); GCA_000715605_06319 (Hypothetical protein); GCA_000715605_07306 (Hypothetical protein); pgdA_3 (Peptidoglycan-N-acetylglucosamine deacetylase); tarF_2 (Teichoic acid glycerol-phosphate transferase); tagF_2 (Teichoic acid poly(glycerol phosphate) polymerase); pglI (GalNAc(5)-diNAcBac-PP-undecaprenol beta-1,3-glucosyltransferase); tagF_3 (Teichoic acid poly(glycerol phosphate) polymerase); epsH_2 (Putative glycosyltransferase EpsH) -> Mixed, incl. Polysaccharide deacetylase, and CDP-Glycerol:Poly(glycerophosphate) glycerophosphotransferase
pmt (Putative dolichyl-phosphate-mannose--protein mannosyltransferase); GCA_000715605_00937 (Hypothetical protein); pgaC (Poly-beta-1,6-N-acetyl-D-glucosamine synthase); GCA_000715605_00939 (Hypothetical protein); gpgS (Glucosyl-3-phosphoglycerate synthase); GCA_000715605_02178 (Hypothetical protein); GCA_000715605_04201 (Beta-monoglucosyldiacylglycerol synthase); GCA_000715605_04202 (Hypothetical protein); GCA_000715605_04203 (Undecaprenyl-phosphate mannosyltransferase); tarF_1 (Teichoic acid glycerol-phosphate transferase); tagF_1 (Teichoic acid poly(glycerol phosphate) polymerase); GCA_000715605_05464 (Hypothetical protein); pgaB_1 (Poly-beta-1,6-N-acetyl-D-glucosamine N-deacetylase); GCA_000715605_06313 (Hypothetical protein); celH (Endoglucanase H); GCA_000715605_06315 (Hypothetical protein); GCA_000715605_06316 (Hypothetical protein); GCA_000715605_06317 (Hypothetical protein); GCA_000715605_06319 (Hypothetical protein); GCA_000715605_07306 (Hypothetical protein); tarF_2 (Teichoic acid glycerol-phosphate transferase); tagF_2 (Teichoic acid poly(glycerol phosphate) polymerase); pglI (GalNAc(5)-diNAcBac-PP-undecaprenol beta-1,3-glucosyltransferase); tagF_3 (Teichoic acid poly(glycerol phosphate) polymerase); epsH_2 (Putative glycosyltransferase EpsH) -> Mixed, incl. CDP-Glycerol:Poly(glycerophosphate) glycerophosphotransferase , and Glycosyl transferase family 2
pmt (Putative dolichyl-phosphate-mannose--protein mannosyltransferase); GCA_000715605_00937 (Hypothetical protein); pgaC (Poly-beta-1,6-N-acetyl-D-glucosamine synthase); GCA_000715605_00939 (Hypothetical protein); gpgS (Glucosyl-3-phosphoglycerate synthase); GCA_000715605_02178 (Hypothetical protein); GCA_000715605_04201 (Beta-monoglucosyldiacylglycerol synthase); GCA_000715605_04202 (Hypothetical protein); GCA_000715605_04203 (Undecaprenyl-phosphate mannosyltransferase); tarF_1 (Teichoic acid glycerol-phosphate transferase); tagF_1 (Teichoic acid poly(glycerol phosphate) polymerase); GCA_000715605_07306 (Hypothetical protein); tarF_2 (Teichoic acid glycerol-phosphate transferase); tagF_2 (Teichoic acid poly(glycerol phosphate) polymerase); pglI (GalNAc(5)-diNAcBac-PP-undecaprenol beta-1,3-glucosyltransferase); tagF_3 (Teichoic acid poly(glycerol phosphate) polymerase); epsH_2 (Putative glycosyltransferase EpsH) -> CDP-Glycerol:Poly(glycerophosphate) glycerophosphotransferase , and Glycosyl transferase family 2
pmt (Putative dolichyl-phosphate-mannose--protein mannosyltransferase); GCA_000715605_00937 (Hypothetical protein); pgaC (Poly-beta-1,6-N-acetyl-D-glucosamine synthase); GCA_000715605_00939 (Hypothetical protein); GCA_000715605_02178 (Hypothetical protein); tarF_1 (Teichoic acid glycerol-phosphate transferase); tagF_1 (Teichoic acid poly(glycerol phosphate) polymerase); tarF_2 (Teichoic acid glycerol-phosphate transferase); tagF_2 (Teichoic acid poly(glycerol phosphate) polymerase); pglI (GalNAc(5)-diNAcBac-PP-undecaprenol beta-1,3-glucosyltransferase); tagF_3 (Teichoic acid poly(glycerol phosphate) polymerase); epsH_2 (Putative glycosyltransferase EpsH) -> Mixed, incl. CDP-Glycerol:Poly(glycerophosphate) glycerophosphotransferase , and Mannose type O-glycan biosynthesis
